Pathway: Thiamine metabolism - Entomobacter blattae
KEGG pathway ebla00730
Organism: Entomobacter blattae (Prokaryotes > Bacteria > Alphaproteobacteria > Entomobacter)
The steps and any description are KEGG's general ones. This genome's genes are matched to them by orthology.
Class: Metabolism > Metabolism of cofactors and vitamins

[Thiamine biosynthesis, prokaryotes, AIR (+ DXP/glycine) => TMP/TPP (module M00895, partly present)]
1) Sulfur-carrier protein => Adenylyl-[sulfur-carrier protein]. Reaction R07459. No gene is listed for this step.
2) Adenylyl-[sulfur-carrier protein] => Thiocarboxy-[sulfur-carrier protein]. Reaction R07461. No gene is listed for this step.
3) New starting compound: Glycine => Iminoglycine. Glycine + Oxygen <=> Iminoglycine + Hydrogen peroxide (R07463, EC 1.4.3.19). Catalysed by glycine oxidase: mnmC (JGUZn3_11420).
4) 1-Deoxy-D-xylulose 5-phosphate + Iminoglycine + Thiocarboxy-[sulfur-carrier protein] => 2-[(2R,5Z)-2-Carboxy-4-methylthiazol-5(2H)-ylidene]ethyl phosphate. 1-Deoxy-D-xylulose 5-phosphate + Iminoglycine + Thiocarboxy-[sulfur-carrier protein] <=> 2-[(2R,5Z)-2-Carboxy-4-methylthiazol-5(2H)-ylidene]ethyl phosphate + Sulfur-carrier protein + 2 H2O (R10247, EC 2.8.1.10). Catalysed by thiazole synthase: thiG (JGUZn3_11400).
5) 2-[(2R,5Z)-2-Carboxy-4-methylthiazol-5(2H)-ylidene]ethyl phosphate => 2-(2-Carboxy-4-methylthiazol-5-yl)ethyl phosphate. Reaction R09977. No gene is listed for this step.
6) New starting compound: Aminoimidazole ribotide => 4-Amino-2-methyl-5-(phosphooxymethyl)pyrimidine. Aminoimidazole ribotide + S-Adenosyl-L-methionine <=> 4-Amino-2-methyl-5-(phosphooxymethyl)pyrimidine + 5'-Deoxyadenosine + L-Methionine + Formate + CO (R03472, EC 4.1.99.17). Catalysed by phosphomethylpyrimidine synthase: thiC (JGUZn3_11380).
7) 4-Amino-2-methyl-5-(phosphooxymethyl)pyrimidine => 4-Amino-5-hydroxymethyl-2-methylpyrimidine diphosphate. ATP + 4-Amino-2-methyl-5-(phosphooxymethyl)pyrimidine <=> ADP + 4-Amino-5-hydroxymethyl-2-methylpyrimidine diphosphate (R04509, EC 2.7.4.7). Catalysed by hydroxymethylpyrimidine/phosphomethylpyrimidine kinase: thiD (JGUZn3_18260).
8) 4-Amino-5-hydroxymethyl-2-methylpyrimidine diphosphate + 2-(2-Carboxy-4-methylthiazol-5-yl)ethyl phosphate => Thiamin monophosphate. 4-Amino-5-hydroxymethyl-2-methylpyrimidine diphosphate + 2-(2-Carboxy-4-methylthiazol-5-yl)ethyl phosphate <=> Thiamin monophosphate + Diphosphate + CO2 (R10712, EC 2.5.1.3). Catalysed by thiamine-phosphate pyrophosphorylase: thiE_1 (JGUZn3_11390), thiE_2 (JGUZn3_18100).
9) Thiamin monophosphate => Thiamin diphosphate. ATP + Thiamin monophosphate <=> ADP + Thiamin diphosphate (R00617, EC 2.7.4.16). Catalysed by thiamine-monophosphate kinase: thiL (JGUZn3_16830).

[Thiamine salvage pathway, HMP/HET => TMP (module M00899, partly present)]
1) 5-(2-Hydroxyethyl)-4-methylthiazole => 4-Methyl-5-(2-phosphooxyethyl)thiazole. Reaction R04448. No gene is listed for this step.
2) New starting compound: 4-Amino-5-hydroxymethyl-2-methylpyrimidine => 4-Amino-2-methyl-5-(phosphooxymethyl)pyrimidine. ATP + 4-Amino-5-hydroxymethyl-2-methylpyrimidine <=> ADP + 4-Amino-2-methyl-5-(phosphooxymethyl)pyrimidine (R03471, EC 2.7.1.49). Catalysed by hydroxymethylpyrimidine/phosphomethylpyrimidine kinase: thiD.
3) 4-Amino-2-methyl-5-(phosphooxymethyl)pyrimidine => 4-Amino-5-hydroxymethyl-2-methylpyrimidine diphosphate. Reaction R04509 (thiD), as in step 7 of module M00895.
4) 4-Amino-5-hydroxymethyl-2-methylpyrimidine diphosphate + 4-Methyl-5-(2-phosphooxyethyl)thiazole => Thiamin monophosphate. 4-Amino-5-hydroxymethyl-2-methylpyrimidine diphosphate + 4-Methyl-5-(2-phosphooxyethyl)thiazole <=> Diphosphate + Thiamin monophosphate (R03223, EC 2.5.1.3). Catalysed by thiamine-phosphate pyrophosphorylase: thiE_1, thiE_2.

[Further reactions]
  Thiamin diphosphate => Thiamin triphosphate. Thiamin diphosphate + ADP <=> Thiamin triphosphate + AMP (R11319, EC 2.7.4.3). Catalysed by adenylate kinase: adk (JGUZn3_00380).
  D-Glyceraldehyde 3-phosphate + Pyruvate => 1-Deoxy-D-xylulose 5-phosphate. Pyruvate + D-Glyceraldehyde 3-phosphate <=> 1-Deoxy-D-xylulose 5-phosphate + CO2 (R05636, EC 2.2.1.7). Catalysed by 1-deoxy-D-xylulose-5-phosphate synthase: dxs (JGUZn3_23530).
  [Enzyme]-cysteine + L-Cysteine => [Enzyme]-S-sulfanylcysteine. [Enzyme]-cysteine + L-Cysteine <=> [Enzyme]-S-sulfanylcysteine + L-Alanine (R07460, EC 2.8.1.7). Catalysed by cysteine desulfurase: iscS_1 (JGUZn3_09000), iscS_2 (JGUZn3_09010).
